L-lysine biosynthesis via DAP pathway in Aromatoleum aromaticum EbN1

Class: Amino-acid biosynthesis. Proteins placed by automatic annotation (unreviewed entries).

Sub-pathway: (S)-tetrahydrodipicolinate from L-aspartate
Step 1 of 4: aspartate kinase (EC 2.7.2.4). Genes: lysC (ebA637, Q5P8A6)
  L-aspartate + ATP = 4-phospho-L-aspartate + ADP [RHEA:23776]
Step 2 of 4: aspartate-semialdehyde dehydrogenase (EC 1.2.1.11). Genes: asd (ebA4761, Q5P1J5)
  L-aspartate 4-semialdehyde + phosphate + NADP(+) = 4-phospho-L-aspartate + NADPH + H(+) [RHEA:24284]

Sub-pathway: L-lysine from DL-2,6-diaminopimelate
Step 1 of 1: diaminopimelate decarboxylase (EC 4.1.1.20). Genes: lysA (ebA2271, Q5P5N4)
  meso-2,6-diaminopimelate + H(+) = L-lysine + CO2 [RHEA:15101]
